Pathway: Integrated stress response (ISR) signaling pathway - Fervidobacterium ngatamarikiense
KEGG pathway fng04156
Organism: Fervidobacterium ngatamarikiense (Prokaryotes > Bacteria > Thermotogota > Fervidobacterium)
Projected from a reference pathway through KEGG orthologs, so not all of it need apply to this organism.
Only part of this genome's gene assignments is listed here.
Class: Cellular Processes > Cell growth and death

[Genes]
- dnaK (JM64_00870): molecular chaperone DnaK [K04043]
- groEL (JM64_07720): chaperonin GroEL [K04077; EC 5.6.1.7]
